# Alanine, aspartate and glutamate metabolism - Campylobacter jejuni subsp. jejuni NCTC 11168 = ATCC 700819
KEGG pathway cje00250
Organism: Campylobacter jejuni subsp. jejuni NCTC 11168 = ATCC 700819 (Prokaryotes > Bacteria > Campylobacterota > Campylobacter)
The steps and any description are KEGG's general ones. This genome's genes are matched to them by orthology.
Class: Metabolism > Amino acid metabolism

[Reactions]
* L-Glutamate <=> Ammonia + 2-Oxoglutarate. L-Glutamate + NADP+ + H2O <=> 2-Oxoglutarate + Ammonia + NADPH + H+ (R00248, EC 1.4.1.13). Catalysed by glutamate synthase (NADPH) large chain: gltB (Cj0007); glutamate synthase (NADPH) small chain: gltD (Cj0009).
* L-Glutamine + 2-Oxoglutarate => L-Glutamate. 2 L-Glutamate + NADP+ <=> L-Glutamine + 2-Oxoglutarate + NADPH + H+ (R00114, EC 1.4.1.13). Catalysed by glutamate synthase (NADPH) large chain: gltB; glutamate synthase (NADPH) small chain: gltD.
* L-Glutamate => L-Glutamine. ATP + L-Glutamate + Ammonia <=> ADP + Orthophosphate + L-Glutamine (R00253, EC 6.3.1.2). Catalysed by glutamine synthetase: glnA (Cj0699c).
* L-Glutamine => Ammonia + L-Glutamate. L-Glutamine + H2O <=> L-Glutamate + Ammonia (R00256, EC 3.5.1.2, 6.3.5.5). Catalysed by carbamoyl-phosphate synthase large subunit: carB (Cj0279); carbamoyl-phosphate synthase small subunit: carA (Cj1494c); phosphoribosylformylglycinamidine synthase subunit PurQ / glutaminase: purQ (Cj0514).
* L-Glutamine => Carbamoyl phosphate. 2 ATP + L-Glutamine + HCO3- + H2O <=> 2 ADP + Orthophosphate + L-Glutamate + Carbamoyl phosphate (R00575, EC 6.3.5.5). Catalysed by carbamoyl-phosphate synthase large subunit: carB; carbamoyl-phosphate synthase small subunit: carA.
* L-Glutamine => D-Glucosamine 6-phosphate. L-Glutamine + D-Fructose 6-phosphate <=> L-Glutamate + D-Glucosamine 6-phosphate (R00768, EC 2.6.1.16). Catalysed by glutamine---fructose-6-phosphate transaminase (isomerizing): glmS (Cj1366c).
* L-Glutamine => 5-Phosphoribosylamine. 5-Phosphoribosylamine + Diphosphate + L-Glutamate <=> L-Glutamine + 5-Phospho-alpha-D-ribose 1-diphosphate + H2O (R01072, EC 2.4.2.14). Catalysed by amidophosphoribosyltransferase: purF (Cj0196c).
* (S)-1-Pyrroline-5-carboxylate <=> L-Glutamate. (S)-1-Pyrroline-5-carboxylate + NAD+ + 2 H2O <=> L-Glutamate + NADH + H+ (R00707, EC 1.2.1.88). Catalysed by RHH-type transcriptional regulator, proline utilization regulon repressor / proline dehydrogenase / delta 1-pyrroline-5-carboxylate dehydrogenase: putA (Cj1503c).
* (S)-1-Pyrroline-5-carboxylate <=> L-Glutamate. (S)-1-Pyrroline-5-carboxylate + NADP+ + 2 H2O <=> L-Glutamate + NADPH + H+ (R00708, EC 1.2.1.88). Catalysed by RHH-type transcriptional regulator, proline utilization regulon repressor / proline dehydrogenase / delta 1-pyrroline-5-carboxylate dehydrogenase: putA.
* L-Aspartate <=> Oxaloacetate. L-Aspartate + 2-Oxoglutarate <=> Oxaloacetate + L-Glutamate (R00355, EC 2.6.1.1). Catalysed by aspartate aminotransferase: aspB (Cj0762c).
* L-Asparagine => L-Aspartate. L-Asparagine + H2O <=> L-Aspartate + Ammonia (R00485, EC 3.5.1.1). Catalysed by L-asparaginase: ansA (Cj0029).
* L-Aspartate => Fumarate. L-Aspartate <=> Fumarate + Ammonia (R00490, EC 4.3.1.1). Catalysed by aspartate ammonia-lyase: aspA (Cj0087).
* L-Aspartate => N6-(1,2-Dicarboxyethyl)-AMP. GTP + IMP + L-Aspartate <=> GDP + Orthophosphate + N6-(1,2-Dicarboxyethyl)-AMP (R01135, EC 6.3.4.4). Catalysed by adenylosuccinate synthase: purA (Cj1498c).
* N6-(1,2-Dicarboxyethyl)-AMP => Fumarate. N6-(1,2-Dicarboxyethyl)-AMP <=> Fumarate + AMP (R01083, EC 4.3.2.2). Catalysed by adenylosuccinate lyase: purB (Cj0023).
* L-Aspartate => N-Carbamoyl-L-aspartate. Carbamoyl phosphate + L-Aspartate <=> Orthophosphate + N-Carbamoyl-L-aspartate (R01397, EC 2.1.3.2). Catalysed by aspartate carbamoyltransferase catalytic subunit: pyrB (Cj1098).
* L-Aspartate => N-(L-Arginino)succinate. ATP + L-Citrulline + L-Aspartate <=> AMP + Diphosphate + N-(L-Arginino)succinate (R01954, EC 6.3.4.5). Catalysed by argininosuccinate synthase: argG (Cj0665c).
* N-(L-Arginino)succinate => Fumarate. N-(L-Arginino)succinate <=> Fumarate + L-Arginine (R01086, EC 4.3.2.1). Catalysed by argininosuccinate lyase: argH (Cj0931c).
